Salmonella enterica CFSAN064034

Carbohydrate-active enzymes of this genome, by CAZy family (locus or protein name [GenBank protein]).
Taxonomy ID: 28901
Lineage: cellular organisms; Bacteria; Pseudomonadati; Pseudomonadota; Gammaproteobacteria; Enterobacterales; Enterobacteriaceae; Salmonella
Glycoside Hydrolases (GH) in 50 proteins; GlycosylTransferases (GT) in 46 proteins; Carbohydrate Esterases (CE) in 3 proteins; Carbohydrate-Binding Modules (CBM) in 12 proteins

GH1 (2): C6648_09840 [AVS11468.1]; C6648_14105 [AVS12243.1]
GH3 (2): C6648_20400 [AVS13375.1]; C6648_18610 [AVS13062.1]
GH4 (2): C6648_07085 [AVS10989.1]; C6648_21055 [AVS13489.1]
GH8 (1): C6648_10705 [AVS14363.1]
GH13 (4): C6648_10435 [AVS11575.1]; C6648_22365 (TreY) [AVS13728.1]; C6648_06310 (TreC) [AVS10855.1]; C6648_24585 [AVS14134.1]
GH18+CBM5 (1): C6648_05220 [AVS10666.1]
GH19+CBM73 (1): C6648_04005 [AVS10437.1]
GH23 (6): C6648_13760 [AVS12183.1]; C6648_05405 [AVS10702.1]; C6648_16105 [AVS12600.1]; C6648_15090 (IagB) [AVS12424.1]; C6648_23715 [AVS13977.1]; C6648_07525 [AVS11073.1]
GH23+CBM50+CBM50 (1): C6648_03870 [AVS10416.1]
GH24 (3): C6648_10770 (fragment) [AVS11635.1]; C6648_17310 [AVS12816.1]; C6648_25315 [AVS14270.1]
GH31 (3): C6648_10000 [AVS11493.1]; C6648_05100 [AVS10642.1]; C6648_08550 [AVS11250.1]
GH33 (1): C6648_20675 [AVS13423.1]
GH37 (2): C6648_23700 (TreA) [AVS13974.1]; C6648_10780 (TreF) [AVS11637.1]
GH43 (1): C6648_04525 [AVS10535.1]
GH73 (2): C6648_10440 [AVS11576.1]; C6648_20255 (FlgJ) [AVS13349.1]
GH77 (1): C6648_11380 [AVS11749.1]
GH102 (1): C6648_14455 [AVS12306.1]
GH103 (1): C6648_15325 [AVS12470.1]
GH104 (1): C6648_13080 [AVS12063.1]
GH105 (1): C6648_24310 [AVS14087.1]
GH108 (1): C6648_05230 [AVS10668.1]
GH186 (2): C6648_20080 (MdoG) [AVS14430.1]; C6648_22690 (MdoD) [AVS13791.1]
GHnc (5): C6648_25705 [AVS14529.1]; C6648_05925 [AVS10790.1]; C6648_09690 [AVS11439.1]; C6648_19785 [AVS13268.1]; C6648_20350 [AVS13367.1]
GT1 (1): C6648_15655 [AVS12528.1]
GT2 (10): C6648_02235 [AVS10124.1]; C6648_01360 [AVS09973.1]; C6648_01340 [AVS09969.1]; C6648_19095 [AVS13151.1]; C6648_10210 [AVS11532.1]; C6648_18990 (WcaE) [AVS13130.1]; C6648_18970 [AVS13126.1]; C6648_20085 [AVS13317.1]; C6648_17950 [AVS12941.1]; C6648_07595 [AVS11087.1]
GT4 (9): C6648_01355 [AVS09972.1]; C6648_19045 (WcaL) [AVS13141.1]; C6648_18980 (WcaC) [AVS13128.1]; C6648_10150 [AVS11520.1]; C6648_24055 (fragment) [AVS14461.1]; C6648_19015 (WcaI) [AVS13135.1]; C6648_10135 [AVS11518.1]; C6648_19090 [AVS13150.1]; C6648_10175 [AVS11525.1]
GT5 (1): C6648_11280 [AVS11731.1]
GT8 (2): C6648_10160 (RfaJ) [AVS11522.1]; C6648_10155 [AVS11521.1]
GT9 (3): C6648_10185 [AVS11527.1]; C6648_10130 [AVS11517.1]; C6648_10190 [AVS11528.1]
GT19 (1): C6648_04025 [AVS10441.1]
GT20 (1): C6648_24395 [AVS14104.1]
GT26 (1): C6648_09030 [AVS11330.1]
GT28 (1): C6648_04640 (MurG) [AVS10557.1]
GT30 (1): C6648_10125 [AVS11516.1]
GT35 (2): C6648_11375 [AVS11748.1]; C6648_11285 [AVS11732.1]
GT51 (4): C6648_04240 (MrcB) [AVS10482.1]; C6648_16300 [AVS12637.1]; C6648_12370 [AVS11932.1]; C6648_11485 [AVS11769.1]
GT56 (1): C6648_09040 [AVS11332.1]
GT73 (1): C6648_10170 [AVS11524.1]
GT83 (1): C6648_17935 [AVS12938.1]
GT119 (2): C6648_04645 [AVS10558.1]; C6648_01790 [AVS10045.1]
GT120 (1): C6648_09035 [AVS11331.1]
GT121 (1): C6648_10180 [AVS11526.1]
GTnc (2): C6648_01335 [AVS09968.1]; C6648_25295 [AVS14267.1]
CE8 (1): C6648_01055 [AVS09927.1]
CE9 (1): C6648_01555 [AVS10011.1]
CE11 (1): C6648_04610 (LpxC) [AVS10551.1]
CBM34+GH13 (1): C6648_03075 [AVS10279.1]
CBM48+GH13 (4): C6648_11265 [AVS11728.1]; C6648_22360 (GlgX) [AVS13727.1]; C6648_22370 (TreZ) [AVS13729.1]; C6648_11270 [AVS11729.1]
CBM50 (4): C6648_14185 [AVS12259.1]; C6648_24200 [AVS14066.1]; C6648_15545 [AVS12506.1]; C6648_14835 [AVS12376.1]